Organism: Falsihalocynthiibacter arcticus. Proteins placed by automatic annotation (unreviewed entries).

Sub-pathway: GMP from guanine
Step 1 of 1: hypoxanthine phosphoribosyltransferase (EC 2.4.2.8); xanthine phosphoribosyltransferase (EC 2.4.2.22). Genes: gpt (RC74_15400, A0A126V3M3)
  IMP + diphosphate = hypoxanthine + 5-phospho-alpha-D-ribose 1-diphosphate [RHEA:17973]
  GMP + diphosphate = guanine + 5-phospho-alpha-D-ribose 1-diphosphate [RHEA:25424]
  XMP + diphosphate = xanthine + 5-phospho-alpha-D-ribose 1-diphosphate [RHEA:10800]

Pathway: GMP biosynthesis via salvage pathway (purine metabolism) in Falsihalocynthiibacter arcticus.
